Gemmobacter-aquarius (paromita98/RECONSTRUCTION-OF-GENOME-SCALE-METABOLIC-MODEL): starch degradation III
Organism: Paragemmobacter aquarius
8 reactions and 3 genes.

- Ribose 1-phosphate ⇌ ribose-5-phosphate in the cytosol. D-Ribose 1,5-phosphomutase (EC 5.4.2.2, 2.7.5.1), encoded by NZ_CP028918_1_1845861_1844242 or NZ_CP028918_1_2767470_2766277.
- alpha-D-Hexose 1-phosphate ⇌ alpha-D-Hexose 6-phosphate in the cytosol. alpha-D-Hexose 1-phosphate 1,6-phosphomutase (EC 5.4.2.2, 2.7.5.1), encoded by NZ_CP028918_1_1845861_1844242.
- Phosphate + Starch → Glucose-1-phosphate + Amylose in the cytosol. 1,4-alpha-D-Glucan:orthophosphate alpha-D-glucosyltransferase (EC 2.4.1.1), encoded by NZ_CP028918_1_1855374_1853080.
- Glucose-1-phosphate ⇌ D-glucose-6-phosphate in the cytosol. alpha-D-Glucose 1-phosphate 1,6-phosphomutase (EC 5.4.2.2, 2.7.5.1), encoded by NZ_CP028918_1_1845861_1844242.
- Phosphate + branching glycogen ⇌ Glucose-1-phosphate + glycogen(n-1)branch in the cytosol. glycogen phosphorylase (EC 2.4.1.1), encoded by NZ_CP028918_1_1855374_1853080.
- Glucose-1-phosphate ⇌ beta-D-Glucose 6-phosphate in the cytosol. alpha-D-glucose 1,6-phosphomutase (EC 5.4.2.2, 2.7.5.1), encoded by NZ_CP028918_1_1845861_1844242.
- Ribose 1-phosphate ⇌ alpha-D-Ribose 5-phosphate in the cytosol. D-Ribose 1,5-phosphomutase (EC 5.4.2.2, 2.7.5.1), encoded by NZ_CP028918_1_1845861_1844242 or NZ_CP028918_1_2767470_2766277.
- Phosphate + Dextrin → Glucose-1-phosphate + Amylose in the cytosol. R06185 (EC 2.4.1.1), encoded by NZ_CP028918_1_1855374_1853080.

Genes: NZ_CP028918_1_1845861_1844242, NZ_CP028918_1_2767470_2766277, NZ_CP028918_1_1855374_1853080